A KEGG organism pathway
Organism: Porphyromonas asaccharolytica (Prokaryotes > Bacteria > Bacteroidota > Porphyromonas)
Projected from a reference pathway through KEGG orthologs, so not all of it need apply to this organism.

[Genes]
- Poras_0738: DNA-directed RNA polymerase subunit beta [K03043; EC 2.7.7.6]
- Poras_0737: DNA-directed RNA polymerase subunit beta' [K03046; EC 2.7.7.6]
- Poras_0342: DNA-directed RNA polymerase subunit alpha [K03040; EC 2.7.7.6]

The pathway described above: RNA polymerase - Porphyromonas asaccharolytica
KEGG pathway pah03020
Class: Genetic Information Processing > Transcription
